Pathway: beta-Alanine metabolism - Rhizorhabdus dicambivorans
KEGG pathway rdi00410
Organism: Rhizorhabdus dicambivorans (Prokaryotes > Bacteria > Alphaproteobacteria > Rhizorhabdus)
Derived from the reference map by orthology, which does not show that the pathway is active here.
Class: Metabolism > Metabolism of other amino acids

Reactions
  Propenoyl-CoA <=> 3-Hydroxypropionyl-CoA. 3-Hydroxypropionyl-CoA <=> Propenoyl-CoA + H2O (R03045, EC 4.2.1.17). Catalysed by enoyl-CoA hydratase: CMV14_14270, CMV14_19555.
  3-Oxopropanoate => Acetyl-CoA. 3-Oxopropanoate + CoA + NAD+ <=> Acetyl-CoA + CO2 + NADH + H+ (R00705, EC 1.2.1.18, 1.2.1.27). Catalysed by malonate-semialdehyde dehydrogenase (acetylating) / methylmalonate-semialdehyde dehydrogenase: mmsA (CMV14_14290), mmsA (CMV14_16115).
  3-Oxopropanoate => Acetyl-CoA. 3-Oxopropanoate + CoA + NADP+ <=> Acetyl-CoA + CO2 + NADPH + H+ (R00706, EC 1.2.1.18). Catalysed by malonate-semialdehyde dehydrogenase (acetylating) / methylmalonate-semialdehyde dehydrogenase: mmsA.
  3-Oxopropanoate <=> beta-Alanine. L-Alanine + 3-Oxopropanoate <=> Pyruvate + beta-Alanine (R00907, EC 2.6.1.18). Catalysed by beta-alanine--pyruvate transaminase: CMV14_19080, CMV14_19350.
  beta-Alanine => Pantothenate. ATP + (R)-Pantoate + beta-Alanine <=> AMP + Diphosphate + Pantothenate (R02473, EC 6.3.2.1). Catalysed by pantoate--beta-alanine ligase: CMV14_02070.
  3-Aminopropanal => beta-Alanine. 3-Aminopropanal + NAD+ + H2O <=> beta-Alanine + NADH + H+ (R00904, EC 1.2.1.3). Catalysed by aldehyde dehydrogenase (NAD+): CMV14_05915, CMV14_08190, CMV14_09730, CMV14_09895, CMV14_09970, CMV14_16900, CMV14_20795.
  4-Aminobutyraldehyde => 4-Aminobutanoate. 4-Aminobutyraldehyde + NAD+ + H2O <=> 4-Aminobutanoate + NADH + H+ (R02549, EC 1.2.1.3). Catalysed by aldehyde dehydrogenase (NAD+): CMV14_05915, CMV14_08190, CMV14_09730, CMV14_09895, CMV14_09970, CMV14_16900, CMV14_20795.
